MapMan bin: Secondary metabolism > phenolics > flavonoid biosynthesis > anthocyanidins
Species: Oryza sativa Japonica Group
Database: MapMan bin assignment (MapMan store resource 541)
Identifier: 9.2.2.10
Parent bin: Secondary metabolism > phenolics > flavonoid biosynthesis
Child terms with annotated genes: Secondary metabolism > phenolics > flavonoid biosynthesis > anthocyanidins > dihydroflavonol 4-reductase (1); Secondary metabolism > phenolics > flavonoid biosynthesis > anthocyanidins > anthocyanidin synthase (2); Secondary metabolism > phenolics > flavonoid biosynthesis > anthocyanidins > leucoanthocyanidin reductase (1)

Secondary metabolism > phenolics > flavonoid biosynthesis > anthocyanidins > dihydroflavonol 4-reductase (1):
LOC_Os01g44260

Secondary metabolism > phenolics > flavonoid biosynthesis > anthocyanidins > anthocyanidin synthase (2):
LOC4325716, LOC4341576

Secondary metabolism > phenolics > flavonoid biosynthesis > anthocyanidins > leucoanthocyanidin reductase (1):
- LOC4332311 (leucoanthocyanidin reductase)
